MapMan bin: Protein biosynthesis > ribosome biogenesis > large ribosomal subunit (LSU) > LSU processome
Species: Eragrostis curvula
Database: MapMan bin assignment (PLAZA 5.0)
Identifier: 17.1.2.2
Parent bin: Protein biosynthesis > ribosome biogenesis > large ribosomal subunit (LSU)
Child terms with annotated genes: Protein biosynthesis > ribosome biogenesis > large ribosomal subunit (LSU) > LSU processome > pre-60S ribosomal subunit nuclear assembly (33); Protein biosynthesis > ribosome biogenesis > large ribosomal subunit (LSU) > LSU processome > pre-60S ribosomal subunit nuclear export (13); Protein biosynthesis > ribosome biogenesis > large ribosomal subunit (LSU) > LSU processome > 60S ribosomal subunit cytoplasmic maturation (10)

Protein biosynthesis > ribosome biogenesis > large ribosomal subunit (LSU) > LSU processome > pre-60S ribosomal subunit nuclear assembly (33):
EJB05_03991, EJB05_04093, EJB05_04958, EJB05_05025, EJB05_05044, EJB05_05375, EJB05_05810, EJB05_05983, EJB05_06605, EJB05_11429, EJB05_12396, EJB05_12739, EJB05_12756, EJB05_12894, EJB05_17943, EJB05_23489, EJB05_33944, EJB05_35158, EJB05_36025, EJB05_36282, EJB05_36862, EJB05_45849, EJB05_46404, EJB05_46594, EJB05_46767,
EJB05_47801, EJB05_49286, EJB05_51073, EJB05_51085, EJB05_51567, EJB05_55652, EJB05_56619, EJB05_57530

Protein biosynthesis > ribosome biogenesis > large ribosomal subunit (LSU) > LSU processome > pre-60S ribosomal subunit nuclear export (13):
EJB05_00172, EJB05_06086, EJB05_22106, EJB05_23903, EJB05_30076, EJB05_30134, EJB05_35043, EJB05_35417, EJB05_36464, EJB05_47588, EJB05_52649, EJB05_52974, EJB05_56948

Protein biosynthesis > ribosome biogenesis > large ribosomal subunit (LSU) > LSU processome > 60S ribosomal subunit cytoplasmic maturation (10):
EIF6, EJB05_00276, EJB05_06669, EJB05_08204, EJB05_10259, EJB05_19829, EJB05_19859, EJB05_19895, EJB05_30439, EJB05_42053
